IMP biosynthesis via de novo pathway in Thiothrix eikelboomii

Class: Purine metabolism. Proteins placed by automatic annotation (unreviewed entries).

Sub-pathway: IMP from 5-formamido-1-(5-phospho-D-ribosyl)imidazole-4-carboxamide
Step 1 of 1: IMP cyclohydrolase (EC 3.5.4.10); phosphoribosylaminoimidazolecarboxamide formyltransferase (EC 2.1.2.3). Genes: purH (SAMN02745130_01786, A0A1T4WL34)
  IMP + H2O = 5-formamido-1-(5-phospho-D-ribosyl)imidazole-4-carboxamide [RHEA:18445]
  (6R)-10-formyltetrahydrofolate + 5-amino-1-(5-phospho-beta-D-ribosyl)imidazole-4-carboxamide = 5-formamido-1-(5-phospho-D-ribosyl)imidazole-4-carboxamide + (6S)-5,6,7,8-tetrahydrofolate [RHEA:22192]

Sub-pathway: N(1)-(5-phospho-D-ribosyl)glycinamide from 5-phospho-alpha-D-ribose 1-diphosphate
Step 1 of 2: amidophosphoribosyltransferase (EC 2.4.2.14). Genes: purF (SAMN02745130_02027, A0A1T4WQB4)
  5-phospho-beta-D-ribosylamine + L-glutamate + diphosphate = 5-phospho-alpha-D-ribose 1-diphosphate + L-glutamine + H2O [RHEA:14905]
Step 2 of 2: phosphoribosylamine--glycine ligase (EC 6.3.4.13). Genes: purD (SAMN02745130_01983, A0A1T4WPW2)
  5-phospho-beta-D-ribosylamine + glycine + ATP = N(1)-(5-phospho-beta-D-ribosyl)glycinamide + ADP + phosphate + H(+) [RHEA:17453]

Sub-pathway: N(2)-formyl-N(1)-(5-phospho-D-ribosyl)glycinamide from N(1)-(5-phospho-D-ribosyl)glycinamide (10-formyl THF route)
Step 1 of 1: phosphoribosylglycinamide formyltransferase 1 (EC 2.1.2.2). Genes: purN (SAMN02745130_01181, A0A1T4W7L5)
  N(1)-(5-phospho-beta-D-ribosyl)glycinamide + (6R)-10-formyltetrahydrofolate = N(2)-formyl-N(1)-(5-phospho-beta-D-ribosyl)glycinamide + (6S)-5,6,7,8-tetrahydrofolate + H(+) [RHEA:15053]

Sub-pathway: 5-amino-1-(5-phospho-D-ribosyl)imidazole from N(2)-formyl-N(1)-(5-phospho-D-ribosyl)glycinamide
Step 1 of 2: phosphoribosylformylglycinamidine synthase (EC 6.3.5.3). Genes: purL (SAMN02745130_03717, A0A1T4Y057)
  N(2)-formyl-N(1)-(5-phospho-beta-D-ribosyl)glycinamide + L-glutamine + ATP + H2O = 2-formamido-N(1)-(5-O-phospho-beta-D-ribosyl)acetamidine + L-glutamate + ADP + phosphate + H(+) [RHEA:17129]
Step 2 of 2: phosphoribosylformylglycinamidine cyclo-ligase (EC 6.3.3.1). Genes: purM (SAMN02745130_01182, A0A1T4W913)
  2-formamido-N(1)-(5-O-phospho-beta-D-ribosyl)acetamidine + ATP = 5-amino-1-(5-phospho-beta-D-ribosyl)imidazole + ADP + phosphate + H(+) [RHEA:23032]

Sub-pathway: 5-amino-1-(5-phospho-D-ribosyl)imidazole-4-carboxylate from 5-amino-1-(5-phospho-D-ribosyl)imidazole (N5-CAIR route)
Step 1 of 2: 5-(carboxyamino)imidazole ribonucleotide synthase (EC 6.3.4.18). Genes: purK (SAMN02745130_02996, A0A1T4XGY4)
  5-amino-1-(5-phospho-beta-D-ribosyl)imidazole + hydrogencarbonate + ATP = 5-carboxyamino-1-(5-phospho-D-ribosyl)imidazole + ADP + phosphate + 2 H(+) [RHEA:19317]
Step 2 of 2: 5-(carboxyamino)imidazole ribonucleotide mutase (EC 5.4.99.18). Genes: purE (SAMN02745130_02995, A0A1T4XGL2)
  5-carboxyamino-1-(5-phospho-D-ribosyl)imidazole + H(+) = 5-amino-1-(5-phospho-D-ribosyl)imidazole-4-carboxylate [RHEA:13193]

Sub-pathway: 5-amino-1-(5-phospho-D-ribosyl)imidazole-4-carboxamide from 5-amino-1-(5-phospho-D-ribosyl)imidazole-4-carboxylate
Step 1 of 2: phosphoribosylaminoimidazolesuccinocarboxamide synthase (EC 6.3.2.6). Genes: purC (SAMN02745130_02994, A0A1T4XGT2)
  5-amino-1-(5-phospho-D-ribosyl)imidazole-4-carboxylate + L-aspartate + ATP = (2S)-2-[5-amino-1-(5-phospho-beta-D-ribosyl)imidazole-4-carboxamido]succinate + ADP + phosphate + 2 H(+) [RHEA:22628]
Step 2 of 2: adenylosuccinate lyase (EC 4.3.2.2). Genes: SAMN02745130_03825 (A0A1T4Y201)
  N(6)-(1,2-dicarboxyethyl)-AMP = fumarate + AMP [RHEA:16853]
  (2S)-2-[5-amino-1-(5-phospho-beta-D-ribosyl)imidazole-4-carboxamido]succinate = 5-amino-1-(5-phospho-beta-D-ribosyl)imidazole-4-carboxamide + fumarate [RHEA:23920]

Sub-pathway: formate from 10-formyl-5,6,7,8-tetrahydrofolate
Step 1 of 1: formyltetrahydrofolate deformylase (EC 3.5.1.10). Genes: purU (SAMN02745130_00778, A0A1T4W2Z4)
  (6R)-10-formyltetrahydrofolate + H2O = (6S)-5,6,7,8-tetrahydrofolate + formate + H(+) [RHEA:19833]
